DTTP biosynthesis in Streptomyces qinglanensis

Class: Pyrimidine metabolism. Proteins placed by automatic annotation (unreviewed entries).

Member: thymidylate synthase (FAD) (EC 2.1.1.148). Genes: thyX (SAMN05421870_113190, A0A1H9VV55)
  dUMP + (6R)-5,10-methylene-5,6,7,8-tetrahydrofolate + NADPH + H(+) = dTMP + (6S)-5,6,7,8-tetrahydrofolate + NADP(+) [RHEA:29043]
